Butanoate metabolism - Treponema ruminis
KEGG pathway tri00650
Organism: Treponema ruminis (Prokaryotes > Bacteria > Spirochaetota > Treponema)
The steps and any description are KEGG's general ones. This genome's genes are matched to them by orthology.
Class: Metabolism > Carbohydrate metabolism

## Reactions
  Acetone <=> Propan-2-ol. Acetone + NADPH + H+ <=> Propan-2-ol + NADP+ (R01550, EC 1.1.1.80). Catalysed by isopropanol dehydrogenase (NADP+): DYE50_08525.
  Pyruvate => Acetyl-CoA. Acetyl-CoA + Formate <=> CoA + Pyruvate (R00212, EC 2.3.1.54). Catalysed by formate C-acetyltransferase: pflB (DYE50_10950).
  Pyruvate => (S)-2-Acetolactate. (S)-2-Acetolactate + CO2 <=> 2 Pyruvate (R00226, EC 2.2.1.6). Catalysed by acetolactate synthase I/II/III large subunit: ilvB (DYE50_03470), ilvB (DYE50_06935); acetolactate synthase I/III small subunit: DYE50_11630.
  Pyruvate => Acetyl-CoA. 2 Reduced ferredoxin + Acetyl-CoA + CO2 + 2 H+ <=> 2 Oxidized ferredoxin + Pyruvate + CoA (R01196, EC 1.2.7.1). Catalysed by pyruvate-ferredoxin/flavodoxin oxidoreductase: nifJ (DYE50_01910).
  Butanal => Butanoyl-CoA. Butanal + CoA + NAD+ <=> Butanoyl-CoA + NADH + H+ (R01172, EC 1.2.1.10). Catalysed by acetaldehyde dehydrogenase / alcohol dehydrogenase: DYE50_11600.
  Crotonoyl-CoA => Butanoyl-CoA. Butanoyl-CoA + NAD+ <=> Crotonoyl-CoA + NADH + H+ (R01171, EC 1.3.1.44). Catalysed by enoyl-[acyl-carrier protein] reductase / trans-2-enoyl-CoA reductase (NAD+): DYE50_02130.
  Glutaconyl-1-CoA => Crotonoyl-CoA. Glutaconyl-1-CoA <=> Crotonoyl-CoA + CO2 (R03028, EC 1.3.8.6, 7.2.4.5). Catalysed by carboxybiotin decarboxylase: DYE50_08970.
